Organism: Nonomuraea terrae. Proteins placed by automatic annotation (unreviewed entries).

Sub-pathway: L-glutamate from L-proline
Step 1 of 2: proline dehydrogenase (EC 1.5.5.2). Genes: E1286_34745 (A0A4V2YJS2), E1286_03215 (A0A4V2YNU9)
  L-proline + a quinone = (S)-1-pyrroline-5-carboxylate + a quinol + H(+) [RHEA:23784]
Step 2 of 2: L-glutamate gamma-semialdehyde dehydrogenase (EC 1.2.1.88). Genes: pruA (E1286_34750, A0A4R4Y655)
  L-glutamate 5-semialdehyde + NAD(+) + H2O = L-glutamate + NADH + 2 H(+) [RHEA:30235]

Pathway: L-proline degradation into L-glutamate (amino-acid degradation) in Nonomuraea terrae.
